Organism: Blattabacterium Blattella germanica Bge Alboraia, genome GCF_000022605.2 (Bacteroidota); 4 of 10 orthologous groups of one pathway present.

- ThrA, Homoserine dehydrogenase (COG0460; EC 1.1.1.3): BLBBGE_RS02480 (WP_012841023.1, 815 aa)
  (1) L-homoserine + NAD(+) = L-aspartate 4-semialdehyde + NADH + H(+). (2) L-homoserine + NADP(+) = L-aspartate 4-semialdehyde + NADPH + H(+)
- MetC, Cystathionine gamma-synthase (COG0626; EC 2.5.1.48): BLBBGE_RS02795 (WP_012841083.1, 381 aa)
  O-succinyl-L-homoserine + L-cysteine = L,L-cystathionine + succinate + H(+)
- MetE, Methionine synthase II (cobalamin-independent) (COG0620; EC 2.1.1.14): BLBBGE_RS00565 (WP_012840660.1, 767 aa)
  5-methyltetrahydropteroyltri-L-glutamate + L-homocysteine = tetrahydropteroyltri-L-glutamate + L-methionine
- MetK, S-adenosylmethionine synthetase (COG0192; EC 2.5.1.6): BLBBGE_RS01695 (WP_012840871.1, 422 aa)
  L-methionine + ATP + H2O = S-adenosyl-L-methionine + phosphate + diphosphate
Not found in this genome: MetA (COG1897), MET2 (COG2021), MET17 (COG2873), MetH1 (COG0646), MetH2 (COG1410), MetK2 (COG1812)

Pathway or system: Methionine biosynthesis.
